Regulon: LOC105059077 targets
Species: Elaeis guineensis
Database: PlantRegMap
Product: NAC domain-containing protein 53
Method: promoter scan with the factor's binding motif, no further support

Genes with the motif in their promoter (557):
LOC105040539, LOC105054952, LOC105055185, LOC105041787, LOC105042654, LOC105037907, LOC105060675, LOC105058013, LOC105051745, LOC105049307, LOC105056327, LOC105047758, LOC105052806, LOC105043942, LOC105044446, LOC105048615, LOC105034923, LOC105058699, LOC105044525, LOC105060255, LOC105047509, LOC105041860, LOC105059546, LOC105057519, LOC105045307,
LOC105054008, LOC105048243, LOC105051242, LOC105039795, LOC105042390, LOC105048476, LOC105033692, LOC105033785, LOC105042432, LOC105050977, LOC105059040, LOC105040271, LOC105038984, LOC105056738, LOC105041258, LOC105035976, LOC105051679, LOC105046582, LOC105035054, LOC105054544, LOC105036409, LOC105056088, LOC105045467, LOC105058224, LOC105055883,
LOC105052878, LOC105057013, LOC105061156, LOC105039332, LOC105033367, LOC105044830, LOC105058659, LOC105060089, LOC105046588, LOC105053878, LOC105059992, LOC105041914, LOC105058869, LOC105033013, LOC105047461, LOC105042640, LOC105032003, LOC105044128, LOC105034851, LOC105037966, LOC105041431, LOC105041503, LOC105036989, LOC105049176, LOC105040617,
LOC105037126, LOC105033975, LOC105056313, LOC105041623, LOC105039821, LOC105050028, LOC105057799, LOC105060691, LOC105035151, LOC105048299, LOC105044609, LOC105057070, LOC105034305, LOC105039611, LOC105041866, LOC105056254, LOC105031956, LOC105051286, LOC105041288, LOC105043726, LOC105044229, LOC105033329, LOC105061228, LOC105038106, LOC105035346,
LOC105046472, LOC105044078, LOC105044747, LOC105036463, LOC105060058, LOC105057513, LOC105040669, LOC105052990, LOC105055636, LOC105053663, LOC105050330, LOC105043790, LOC105042189, LOC105051955, LOC105045285, LOC105046451, LOC105032575, LOC105054596, LOC105040889, LOC105059119, LOC105047128, LOC105052457, LOC105040993, LOC105048129, LOC105037282,
LOC105041495, LOC105041285, LOC105046941, LOC105035139, LOC105048509, LOC105058402, LOC105053957, LOC105054062, LOC105058813, LOC105050383, LOC105057336, LOC105032251, LOC105056000, LOC105055182, LOC105052702, LOC105035702, LOC105033879, LOC105032707, LOC105055931, LOC105047053, LOC105038271, LOC105051340, LOC105035798, LOC105042649, LOC105050459,
LOC105032444, LOC105032991, LOC105045888, LOC105052286, LOC105044172, LOC105058525, LOC105042670, LOC105060351, LOC105055801, LOC105054684, LOC105041494, LOC105033686, LOC105051440, LOC105039439, LOC105042314, LOC105044615, LOC105048284, LOC105039807, LOC105033934, LOC105051963, LOC105044798, LOC105041325, LOC105046235, LOC105040334, LOC105051717,
LOC105046607, LOC105043919, LOC105058354, LOC105051238, LOC105035524, LOC105049495, LOC105056144, LOC105041418, LOC105049238, LOC105043900, LOC105033262, LOC105038205, LOC105041210, LOC105054831, LOC105034785, LOC105040800, LOC105047329, LOC105052506, LOC105045643, LOC105058053, LOC105032569, LOC105051623, LOC105050105, LOC105054747, LOC105034173,
LOC105061350, LOC105055194, LOC105049925, LOC105059599, LOC105040806, LOC105043133, LOC105041381, LOC105032676, LOC105040676, LOC105036031, LOC105041791, LOC105032775, LOC105040856, LOC105049120, LOC105046413, LOC105041221, LOC105048715, LOC105060681, LOC105053241, LOC105041571, LOC105047492, LOC105042108, LOC105059635, LOC105034312, LOC105056384,
LOC105036973, LOC105041660, LOC105050808, LOC105048190, LOC105038324, LOC105056155, LOC105056920, LOC105033598, LOC105040636, LOC105056836, LOC105040944, LOC105051054, LOC105045943, LOC105059378, LOC105037877, LOC105058052, LOC105034941, LOC105046376, LOC105049195, LOC105044808, LOC105035119, LOC105035682, LOC105035650, LOC105052450, LOC105035687,
LOC105056496, LOC105050566, LOC105050147, LOC105049434, LOC105032956, LOC105058382, LOC105045060, LOC105054457, LOC105039860, LOC105054302, LOC105050442, LOC105037332, LOC105039417, LOC105060377, LOC105054349, LOC105054150, LOC105056839, LOC105040230, LOC105047593, LOC105048071, LOC105042750, LOC105046166, LOC105057487, LOC105048740, LOC105053514,
LOC105038029, LOC105055405, LOC105058887, LOC105056510, LOC105053633, LOC105051835, LOC105056281, LOC105058967, LOC105060111, LOC105055248, LOC105041733, LOC105033497, LOC105061386, LOC105034882, LOC105050142, LOC105039175, LOC105060141, LOC105032908, LOC105059531, LOC105040084, LOC105060535, LOC105039086, LOC105052178, LOC105035213, LOC105059059,
LOC105054607, LOC105054604, LOC105041337, LOC105043132, LOC105037564, LOC105039230, LOC105045629, LOC105048419, LOC105040722, LOC105048804, LOC105044784, LOC105047346, LOC105059687, LOC105046554, LOC105058109, LOC105039901, LOC105040158, LOC105059053, LOC105058978, LOC105034148, LOC105056182, LOC105054667, LOC105054092, LOC105036130, LOC105037866,
LOC105041121, LOC105044300, LOC105049638, LOC105046861, LOC105055616, LOC105043961, LOC105054475, LOC105057004, LOC105042700, LOC105035676, LOC105059484, LOC105042230, LOC105051398, LOC105043149, LOC105037856, LOC105040237, LOC105035834, LOC105039334, LOC105035090, LOC105055050, LOC105046533, LOC105052201, LOC105060979, LOC105041213, LOC105057458,
LOC105051448, LOC105041607, LOC105053268, LOC105049983, LOC105045032, LOC105051996, LOC105056599, LOC105053517, LOC105048884, LOC105045329, LOC105051370, LOC105047698, LOC105042637, LOC105033530, LOC105048046, LOC105042021, LOC105061114, LOC105040866, LOC105053180, LOC105037992, LOC105038806, LOC105055286, LOC105051855, LOC105045003, LOC105043470,
LOC105035194, LOC105039269, LOC105040083, LOC105061490, LOC105039270, LOC105055540, LOC105053606, LOC105038797, LOC105035695, LOC105059626, LOC105046434, LOC105060813, LOC105061558, LOC105053830, LOC105038172, LOC105059254, LOC105059374, LOC105046343, LOC105056598, LOC105049683, LOC105041138, LOC105056135, LOC105038344, LOC105047353, LOC105040389,
LOC105048060, LOC105042808, LOC105060457, LOC105032702, LOC105060751, LOC105055242, LOC105057785, LOC105047532, LOC105055665, LOC105056073, LOC105041372, LOC105049789, LOC105047658, LOC105045964, LOC105042165, LOC105038963, LOC105042110, LOC105046873, LOC105051618, LOC105049332, LOC105046259, LOC105048263, LOC105051628, LOC105050794, LOC105044671,
LOC105045555, LOC105046436, LOC105053840, LOC105043998, LOC105048921, LOC105052293, LOC105057218, LOC105045880, LOC105056278, LOC105057772, LOC105034577, LOC105047912, LOC105047590, LOC105046916, LOC105041774, LOC105056486, LOC105052264, LOC105047009, LOC105057935, LOC105041215, LOC105037917, LOC105050759, LOC105045748, LOC105053941, LOC105049923,
LOC105033055, LOC105060483, LOC105034626, LOC105056707, LOC105046528, LOC105045319, LOC105045554, LOC105060309, LOC105034003, LOC105057208, LOC105041665, LOC105060582, LOC105033619, LOC105036065, LOC105053698, LOC105046234, LOC105032875, LOC105060267, LOC105044027, LOC105051446, LOC105037120, LOC105050404, LOC105050092, LOC105042776, LOC105060895,
LOC105041900, LOC105045598, LOC105052425, LOC105042671, LOC105048855, LOC105035836, LOC105035447, LOC105048591, LOC105047619, LOC105044489, LOC105048072, LOC105058245, LOC105044073, LOC105053357, LOC105045002, LOC105054360, LOC105035881, LOC105042663, LOC105034270, LOC105042384, LOC105050662, LOC105045837, LOC105055040, LOC105053735, LOC105053637,
LOC105052858, LOC105041336, LOC105034585, LOC105045378, LOC105043369, LOC105040388, LOC105055386, LOC105043331, LOC105058678, LOC105044347, LOC105044707, LOC105041036, LOC105050545, LOC105040675, LOC105053873, LOC105053676, LOC105042278, LOC105048866, LOC105044816, LOC105051430, LOC105047796, LOC105032042, LOC105038633, LOC105048826, LOC105057525,
LOC105050614, LOC105052883, LOC105054357, LOC105034005, LOC105052094, LOC105041713, LOC105047160, LOC105041423, LOC105056066, LOC105048450, LOC105042908, LOC105035599, LOC105053964, LOC105057319, LOC105032909, LOC105039563, LOC105052292, LOC105033467, LOC105038741, LOC105056516, LOC105059234, LOC105042914, LOC105060093, LOC105054142, LOC105060588,
LOC105046517, LOC105051822, LOC105034330, LOC105053186, LOC105051587, LOC105033256, LOC105040436
